One subsystem of EMBL GEMs Arthrobacter subterraneus NP 1H, a genome-scale metabolic model of Arthrobacter subterraneus NP 1H: 3 reactions and 2 genes.
The model file names no subsystems; reactions are grouped by the subsystem or pathway that their identifiers have in BiGG, VMH, KEGG or MetaCyc, so a group may be only a fragment of its pathway.

reaction | equation | compartment | EC | gene rule | PMID
Dehydrogluconokinase | ATP + 2 H+ + 2-Dehydro-D-gluconate => ADP + 6-Phospho-2-dehydro-D-gluconate | cytosol | 2.7.1.13 | WP_090587015.1 | -
Phosphogluconate 2 dehydrogenase | Nicotinamide adenine dinucleotide phosphate - reduced + 6-Phospho-2-dehydro-D-gluconate <=> 6-Phospho-D-gluconate + 2 H+ + Nicotinamide adenine dinucleotide phosphate | cytosol | 1.1.1.43 | WP_090587689.1 | -
GADktpp | Flavin adenine dinucleotide oxidized [cytosol] + D-Gluconate [periplasm] <=> Flavin adenine dinucleotide reduced [cytosol] + 2-Dehydro-D-gluconate [periplasm] | several | 1.1.99.3 | - | -

Genes: WP_090587015.1, WP_090587689.1

Subsystem: Glycolysis